MapMan bin: Protein modification > glycosylation > N-linked glycosylation > dolichol-phosphate-linked oligosaccharide precursor assembly > ALG13-ALG14 UDP-N-acetylglucosamine transferase heterodimer
Species: Fragaria vesca
Database: MapMan bin assignment (PLAZA 5.0)
Identifier: 18.1.1.4.2
Parent bin: Protein modification > glycosylation > N-linked glycosylation > dolichol-phosphate-linked oligosaccharide precursor assembly
Child terms with annotated genes: Protein modification > glycosylation > N-linked glycosylation > dolichol-phosphate-linked oligosaccharide precursor assembly > ALG13-ALG14 UDP-N-acetylglucosamine transferase heterodimer > catalytic component ALG13 (3); Protein modification > glycosylation > N-linked glycosylation > dolichol-phosphate-linked oligosaccharide precursor assembly > ALG13-ALG14 UDP-N-acetylglucosamine transferase heterodimer > membrane-anchor component ALG14 (2)

Protein modification > glycosylation > N-linked glycosylation > dolichol-phosphate-linked oligosaccharide precursor assembly > ALG13-ALG14 UDP-N-acetylglucosamine transferase heterodimer > catalytic component ALG13 (3):
FvH4_6g10990, FvH4_6g05471, FvH4_5g27531

Protein modification > glycosylation > N-linked glycosylation > dolichol-phosphate-linked oligosaccharide precursor assembly > ALG13-ALG14 UDP-N-acetylglucosamine transferase heterodimer > membrane-anchor component ALG14 (2):
FvH4_3g06150, FvH4_4g17080
